# Selenocompound metabolism - Chryseobacterium arthrosphaerae
KEGG pathway carh00450
Organism: Chryseobacterium arthrosphaerae (Prokaryotes > Bacteria > Bacteroidota > Chryseobacterium)
Derived from the reference map by orthology, which does not show that the pathway is active here.
Class: Metabolism > Metabolism of other amino acids

[Reactions]
  L-Selenocysteine => L-Alanine + Hydrogen selenide. L-Selenocysteine + Reduced acceptor <=> Hydrogen selenide + L-Alanine + Acceptor (R03599, EC 4.4.1.16). Catalysed by cysteine desulfurase / selenocysteine lyase: EGY05_09735, EGY05_22805.
  Selenate => Adenylyl selenate. ATP + Selenate <=> Diphosphate + Adenylyl selenate (R04929, EC 2.7.7.4). Catalysed by sulfate adenylyltransferase subunit 1: EGY05_09495; sulfate adenylyltransferase subunit 2: cysD (EGY05_09490).
  Se-Methyl-L-selenocysteine => Methaneselenol. Se-Methyl-L-selenocysteine + H2O <=> Pyruvate + Ammonia + Methaneselenol (R09366, EC 4.4.1.1). Catalysed by cystathionine gamma-lyase: EGY05_15785.
  Selenohomocysteine => L-Selenomethionine. Selenohomocysteine + 5-Methyltetrahydropteroyltri-L-glutamate <=> L-Selenomethionine + Tetrahydropteroyltri-L-glutamate (R09365, EC 2.1.1.13, 2.1.1.14). Catalysed by 5-methyltetrahydrofolate--homocysteine methyltransferase: EGY05_00085, metH (EGY05_00095); 5-methyltetrahydropteroyltriglutamate--homocysteine methyltransferase: EGY05_06815.
  L-Selenomethionine => Methaneselenol. L-Selenomethionine + H2O <=> Methaneselenol + Ammonia + 2-Oxobutanoate (R04770, EC 4.4.1.1, 4.4.1.11). Catalysed by cystathionine gamma-lyase: EGY05_15785; methionine-gamma-lyase: EGY05_04595.
  L-Selenomethionine => Selenomethionyl-tRNA(Met). ATP + L-Selenomethionine + tRNA(Met) <=> AMP + Diphosphate + Selenomethionyl-tRNA(Met) (R04773, EC 6.1.1.10). Catalysed by methionyl-tRNA synthetase: EGY05_05555.
  Selenite => Hydrogen selenide. Hydrogen selenide + 3 NADP+ + 3 H2O <=> Selenite + 3 NADPH + 5 H+ (R03596, EC 1.8.1.9). Catalysed by thioredoxin reductase (NADPH): EGY05_02470, trxB (EGY05_06100), EGY05_06520.
  Methylselenic acid => Methaneselenol. 2 NADPH + 2 H+ + Methylselenic acid <=> 2 NADP+ + 2 H2O + Methaneselenol (R09372, EC 1.8.1.9). Catalysed by thioredoxin reductase (NADPH): EGY05_02470, trxB, EGY05_06520.
